# RNA biosynthesis > transcriptional regulation > transcription factor (TCP)

Organism: Oryza sativa ssp. indica
Source: MapMan bin assignment (PLAZA 5.0)

Genes assigned to this bin (19):
- OsR498G0100407600.01
- OsR498G0102014300.01
- OsR498G0102613700.01
- OsR498G0204385100.01
- OsR498G0204771300.01
- OsR498G0205044600.01
- OsR498G0306897300.01
- OsR498G0307169100.01
- OsR498G0407699600.01
- OsR498G0408933100.01
- OsR498G0511172100.01
- OsR498G0611917700.01
- OsR498G0713530300.01
- OsR498G0816564400.01
- OsR498G0917433500.01
- OsR498G0917815400.01
- OsR498G1119504600.01
- OsR498G1221028300.01
- OsR498G1222107300.01

Identifier: 15.5.19
Parent bin: RNA biosynthesis > transcriptional regulation
